Organism: Panicum hallii
Source: MapMan bin assignment (PLAZA 5.0)

Genes assigned to this bin (2):
- Pahal.7G275400
- Pahal.9G367600

MapMan bin: Protein homeostasis > ubiquitin-proteasome system > 26S proteasome > 19S regulatory particle > non-ATPase components > regulatory component RPN9
Identifier: 19.2.5.2.2.8
Parent bin: Protein homeostasis > ubiquitin-proteasome system > 26S proteasome > 19S regulatory particle > non-ATPase components
